A KEGG organism pathway
Organism: Halomonas huangheensis (Prokaryotes > Bacteria > other Gammaproteobacteria > Halomonas)
Derived from the reference map by orthology, which does not show that the pathway is active here.

Reaction sequence 1
Step 1: Pantothenate => D-4'-Phosphopantothenate. ATP + Pantothenate <=> ADP + D-4'-Phosphopantothenate (R03018, EC 2.7.1.33). Catalysed by type III pantothenate kinase: AR456_01605.
Step 2: D-4'-Phosphopantothenate => (R)-4'-Phosphopantothenoyl-L-cysteine. CTP + D-4'-Phosphopantothenate + L-Cysteine <=> CMP + Diphosphate + (R)-4'-Phosphopantothenoyl-L-cysteine (R04231, EC 6.3.2.5). Catalysed by phosphopantothenoylcysteine decarboxylase / phosphopantothenate---cysteine ligase: AR456_02630.
Step 3: (R)-4'-Phosphopantothenoyl-L-cysteine => Pantetheine 4'-phosphate. (R)-4'-Phosphopantothenoyl-L-cysteine <=> Pantetheine 4'-phosphate + CO2 (R03269, EC 4.1.1.36). Catalysed by phosphopantothenoylcysteine decarboxylase / phosphopantothenate---cysteine ligase: AR456_02630.
Step 4: Pantetheine 4'-phosphate <=> Dephospho-CoA. ATP + Pantetheine 4'-phosphate <=> Diphosphate + Dephospho-CoA (R03035, EC 2.7.7.3). Catalysed by pantetheine-phosphate adenylyltransferase: AR456_17870.
Step 5: Dephospho-CoA => CoA. ATP + Dephospho-CoA <=> ADP + CoA (R00130, EC 2.7.1.24). Catalysed by dephospho-CoA kinase: AR456_11165.

Reaction sequence 2 (genes listed for only part of it)
Step 1: L-Valine <=> 3-Methyl-2-oxobutanoic acid. L-Valine + 2-Oxoglutarate <=> 3-Methyl-2-oxobutanoic acid + L-Glutamate (R01214, EC 2.6.1.42). Catalysed by branched-chain amino acid aminotransferase: AR456_16545.
Step 2: 3-Methyl-2-oxobutanoic acid => 2-Dehydropantoate. 5,10-Methylenetetrahydrofolate + 3-Methyl-2-oxobutanoic acid + H2O <=> Tetrahydrofolate + 2-Dehydropantoate (R01226, EC 2.1.2.11). Catalysed by 3-methyl-2-oxobutanoate hydroxymethyltransferase: panB (AR456_19235).
Step 3: 2-Dehydropantoate <=> (R)-Pantoate. (R)-Pantoate + NADP+ <=> 2-Dehydropantoate + NADPH + H+ (R02472, EC 1.1.1.169). Catalysed by 2-dehydropantoate 2-reductase: AR456_07885.
Step 4: New starting compound: L-Aspartate => beta-Alanine. Reaction R00489. No gene is listed for this step.
Step 5: (R)-Pantoate + beta-Alanine => Pantothenate. ATP + (R)-Pantoate + beta-Alanine <=> AMP + Diphosphate + Pantothenate (R02473, EC 6.3.2.1). Catalysed by pantoate--beta-alanine ligase: AR456_19240.

Further reactions
3-Aminopropanal => beta-Alanine. 3-Aminopropanal + NAD+ + H2O <=> beta-Alanine + NADH + H+ (R00904, EC 1.2.1.3). Catalysed by aldehyde dehydrogenase (NAD+): AR456_16045, AR456_12545.
Pantetheine 4'-phosphate <=> Dephospho-CoA. Dephospho-CoA + H2O <=> Pantetheine 4'-phosphate + AMP (R03036, EC 3.6.1.9). Catalysed by nucleoside triphosphate diphosphatase: AR456_07870.
CoA + Apo-[acyl-carrier protein] => Acyl-carrier protein + Adenosine 3',5'-bisphosphate. CoA + Apo-[acyl-carrier protein] <=> Adenosine 3',5'-bisphosphate + Acyl-carrier protein (R01625, EC 2.7.8.7, 2.7.8.-). Catalysed by holo-[acyl-carrier protein] synthase: AR456_07845; 4'-phosphopantetheinyl transferase: AR456_02210.
Acyl-carrier protein => Pantetheine 4'-phosphate + Apo-[acyl-carrier protein]. Acyl-carrier protein + H2O <=> Pantetheine 4'-phosphate + Apo-[acyl-carrier protein] (R01623, EC 3.1.4.14). Catalysed by acyl carrier protein phosphodiesterase: AR456_09765.
Pyruvate => (S)-2-Acetolactate. (S)-2-Acetolactate + CO2 <=> 2 Pyruvate (R00226, EC 2.2.1.6). Catalysed by acetolactate synthase I/II/III large subunit: AR456_02135, AR456_19550, AR456_02460, AR456_06870, AR456_20110, AR456_16890, AR456_09245; acetolactate synthase I/III small subunit: ilvH (AR456_02465).
(S)-2-Acetolactate => (R)-2,3-Dihydroxy-3-methylbutanoate. (R)-2,3-Dihydroxy-3-methylbutanoate + NADP+ <=> (S)-2-Acetolactate + NADPH + H+ (R04439, EC 1.1.1.86). Catalysed by ketol-acid reductoisomerase: AR456_02475.
(R)-2,3-Dihydroxy-3-methylbutanoate => 3-Methyl-2-oxobutanoic acid. (R)-2,3-Dihydroxy-3-methylbutanoate <=> 3-Methyl-2-oxobutanoic acid + H2O (R04441, EC 4.2.1.9). Catalysed by dihydroxy-acid dehydratase: AR456_04790.
5,6-Dihydrouracil => 3-Ureidopropionate. 5,6-Dihydrouracil + H2O <=> 3-Ureidopropionate (R02269, EC 3.5.2.2). Catalysed by dihydropyrimidinase: AR456_15775, AR456_00625.
3-Ureidopropionate => beta-Alanine. 3-Ureidopropionate + H2O <=> beta-Alanine + CO2 + Ammonia (R00905, EC 3.5.1.6). Catalysed by beta-ureidopropionase / N-carbamoyl-L-amino-acid hydrolase: AR456_14490, AR456_10770, AR456_17060.
Pantetheine => Pantetheine 4'-phosphate. ATP + Pantetheine <=> ADP + Pantetheine 4'-phosphate (R02971, EC 2.7.1.33). Catalysed by type III pantothenate kinase: AR456_01605.
N-((R)-Pantothenoyl)-L-cysteine => (R)-4'-Phosphopantothenoyl-L-cysteine. ATP + N-((R)-Pantothenoyl)-L-cysteine <=> ADP + (R)-4'-Phosphopantothenoyl-L-cysteine (R04391, EC 2.7.1.33). Catalysed by type III pantothenate kinase: AR456_01605.

The pathway described above: Pantothenate and CoA biosynthesis - Halomonas huangheensis
KEGG pathway hhu00770
Class: Metabolism > Metabolism of cofactors and vitamins

Modules complete in this genome
Valine/isoleucine biosynthesis, pyruvate => valine / 2-oxobutanoate => isoleucine (M00019)
Coenzyme A biosynthesis, pantothenate => CoA (M00120)
